Path2Models BMID000000142098: Riboflavin metabolism
Organism: Mycobacterium liflandii (strain 128FXT)
10 reactions and 6 genes.
The model assigns no subsystems; reactions are grouped by the KEGG pathway of their KEGG reaction, so a group may be only a fragment of its pathway. Arrows are two-way because the pipeline did not curate directions.

- H(+) + ATP + flavin mononucleotide <-> diphosphate(3-) + FAD in the intracellular. ATP:FMN adenylyltransferase (EC 2.7.7.2), encoded by MULP_02092. KEGG R00161.
- 3 H2O + GTP <-> 2 H(+) + diphosphate(3-) + formate + 2,5-diamino-4-hydroxy-6-(5-phosphonatoribosylamino)pyrimidine(3-) in the intracellular. GTP 7,8-8,9-dihydrolase (diphosphate-forming) (EC 3.5.4.25), encoded by MULP_02943. KEGG R00425.
- H(+) + H2O + 2,5-diamino-4-hydroxy-6-(5-phosphonatoribosylamino)pyrimidine(3-) <-> NH4(+) + 5-amino-6-(5-phospho-D-ribosylamino)uracil in the intracellular. 2,5-Diamino-6-hydroxy-4-(5-phosphoribosylamino)-pyrimidine 2-aminohydrolase (EC 3.5.4.26), encoded by MULP_02947. KEGG R03459.
- H(+) + 5-amino-6-(5-phospho-D-ribosylamino)uracil + NADPH <-> 5-amino-6-(5-phospho-D-ribitylamino)uracil + NADP(+) in the intracellular. 5-amino-6-(5-phosphoribitylamino)uracil:NADP+ 1'-oxidoreductase (EC 1.1.1.193), encoded by MULP_02947. KEGG R03458.
- H(+) + 1-deoxy-L-glycero-tetrulose 4-phosphate + formate <-> D-ribulose 5-phosphate(2-) in the intracellular. D-ribulose 5-phosphate formate-lyase (L-3,4-dihydroxybutan-2-one 4-phosphate-forming) (EC 4.1.99.12), encoded by MULP_02943. KEGG R07281.
- H(+) + flavin mononucleotide + ADP <-> riboflavin + ATP in the intracellular. ATP:riboflavin 5'-phosphotransferase (EC 2.7.1.26), encoded by MULP_02092. KEGG R00549.
- H(+) + riboflavin + 5-amino-6-(D-ribitylamino)uracil <-> H(+) + 2 6,7-dimethyl-8-(1-D-ribityl)lumazine in the intracellular. 6,7-Dimethyl-8-(1-D-ribityl)lumazine:6,7-dimethyl-8-(1-D-ribityl)lumazine 2,3-butanediyltransferase (EC 2.5.1.9), encoded by MULP_02944. KEGG R00066.
- H(+) + 6,7-dimethyl-8-(1-D-ribityl)lumazine + 2 H2O + phosphate <-> H(+) + 1-deoxy-L-glycero-tetrulose 4-phosphate + 5-amino-6-(D-ribitylamino)uracil in the intracellular. 5-amino-6-(D-ribitylamino)uracil butanedionetransferase (EC 2.5.1.78, 2.5.1.9), encoded by MULP_02942. KEGG R04457.
- H(+) + CDP + flavin mononucleotide <-> riboflavin + CTP(3-) in the intracellular. CTP:riboflavin 5'-phosphotransferase (EC 2.7.1.161), encoded by MULP_02092. KEGG R08574.
- 5,6-dimethylbenzimidazole + H2O + D-erythrose 4-phosphate(2-) <-> FMNH2 + dioxygen in the intracellular. R09083 (EC 1.14.99.40), encoded by MULP_00559. KEGG R09083.

Genes: MULP_02943, MULP_02092, MULP_02947, MULP_02942, MULP_02944, MULP_00559